Organism: Homo sapiens

Predicted complexes listed under this subunit:
- C6orf118, [this subunit] [hu.MAP2, hu.MAP3]

Subunit: NEK10